UMP biosynthesis via salvage pathway in Allobranchiibius huperziae

Class: Pyrimidine metabolism. Proteins placed by automatic annotation (unreviewed entries).

Sub-pathway: UMP from uracil
Step 1 of 1: uracil phosphoribosyltransferase (EC 2.4.2.9). Genes: upp (HNR15_000295, A0A853D836)
  UMP + diphosphate = 5-phospho-alpha-D-ribose 1-diphosphate + uracil [RHEA:13017]
